Regulon: Dca33005 targets
Species: Dianthus caryophyllus
Database: PlantRegMap
Method: promoter scan with the factor's binding motif, no further support

Genes with the motif in their promoter (447):
Dca29136, Dca18824, Dca55552, Dca48191, Dca488, Dca15358, Dca50295, Dca49526, Dca16262, Dca47263, Dca3681, Dca51674, Dca8873, Dca23652, Dca22884, Dca12647, Dca43063, Dca16624, Dca27663, Dca15777, Dca20672, Dca56552, Dca10067, Dca41343, Dca22973,
Dca37434, Dca46623, Dca59050, Dca21009, Dca12023, Dca17661, Dca7453, Dca14559, Dca57819, Dca44653, Dca784, Dca10090, Dca48207, Dca54256, Dca9646, Dca16643, Dca12660, Dca48609, Dca27912, Dca60723, Dca61847, Dca20279, Dca56204, Dca61194, Dca61602,
Dca3752, Dca57925, Dca5409, Dca26547, Dca33538, Dca10650, Dca54615, Dca9470, Dca34511, Dca4234, Dca60599, Dca29180, Dca9816, Dca4258, Dca23197, Dca19320, Dca18288, Dca41450, Dca6050, Dca43864, Dca14474, Dca55341, Dca38369, Dca30017, Dca9930,
Dca5453, Dca37762, Dca1496, Dca14012, Dca56069, Dca3553, Dca19459, Dca43973, Dca49425, Dca8715, Dca78, Dca25639, Dca27110, Dca53705, Dca4817, Dca7448, Dca50750, Dca6152, Dca55763, Dca3464, Dca32021, Dca4076, Dca9550, Dca54956, Dca32916,
Dca62001, Dca24920, Dca41797, Dca44031, Dca19387, Dca40877, Dca38910, Dca30479, Dca30229, Dca56390, Dca5577, Dca39484, Dca6753, Dca6571, Dca14740, Dca56328, Dca20951, Dca40926, Dca1583, Dca57135, Dca29204, Dca20655, Dca46718, Dca62431, Dca3070,
Dca40477, Dca13055, Dca22401, Dca38250, Dca54818, Dca43482, Dca11727, Dca29473, Dca22222, Dca44901, Dca43974, Dca41204, Dca12328, Dca21694, Dca29696, Dca11115, Dca15780, Dca29059, Dca33999, Dca26768, Dca22825, Dca53167, Dca44853, Dca58783, Dca32123,
Dca48400, Dca53402, Dca23267, Dca34825, Dca53265, Dca23814, Dca23655, Dca33926, Dca28580, Dca61402, Dca26306, Dca57597, Dca4259, Dca56526, Dca15902, Dca29867, Dca15462, Dca36043, Dca62377, Dca35819, Dca38943, Dca37462, Dca48548, Dca1083, Dca12933,
Dca15916, Dca52098, Dca3370, Dca62112, Dca60418, Dca50462, Dca58635, Dca44781, Dca29, Dca31696, Dca34944, Dca18083, Dca40018, Dca23113, Dca53017, Dca32793, Dca26409, Dca6878, Dca43975, Dca47732, Dca39803, Dca4446, Dca48611, Dca18913, Dca58855,
Dca15643, Dca54160, Dca23432, Dca53564, Dca61325, Dca22030, Dca25142, Dca669, Dca22303, Dca58293, Dca41958, Dca23683, Dca30121, Dca29287, Dca48593, Dca39503, Dca38278, Dca29671, Dca24944, Dca51603, Dca4714, Dca38547, Dca61667, Dca54679, Dca32917,
Dca62143, Dca334, Dca62341, Dca61393, Dca4572, Dca60105, Dca59117, Dca20697, Dca44476, Dca13555, Dca7941, Dca34000, Dca19785, Dca25531, Dca16480, Dca10701, Dca58242, Dca21589, Dca22616, Dca53201, Dca11428, Dca41959, Dca16871, Dca62157, Dca10091,
Dca8045, Dca44607, Dca12258, Dca37322, Dca2209, Dca59681, Dca47482, Dca6715, Dca7816, Dca32750, Dca52214, Dca50638, Dca3927, Dca10944, Dca29016, Dca37254, Dca31469, Dca53011, Dca1975, Dca40066, Dca26333, Dca31832, Dca8212, Dca772, Dca21468,
Dca17149, Dca42374, Dca12648, Dca24553, Dca48178, Dca21200, Dca26999, Dca23260, Dca3631, Dca12187, Dca34103, Dca50875, Dca61224, Dca48305, Dca56402, Dca18914, Dca11501, Dca50093, Dca52935, Dca30616, Dca46130, Dca41655, Dca49277, Dca23271, Dca774,
Dca8676, Dca2550, Dca34864, Dca29584, Dca44459, Dca32102, Dca26767, Dca47522, Dca47663, Dca56142, Dca45100, Dca36271, Dca42728, Dca24919, Dca56674, Dca5126, Dca5186, Dca59469, Dca28075, Dca9444, Dca50473, Dca47566, Dca27303, Dca43774, Dca36973,
Dca22405, Dca3621, Dca48984, Dca5219, Dca52674, Dca55322, Dca10833, Dca18822, Dca56542, Dca51399, Dca28053, Dca59280, Dca5256, Dca16934, Dca9167, Dca35543, Dca40135, Dca33482, Dca11607, Dca46903, Dca43827, Dca58439, Dca4984, Dca6734, Dca11427,
Dca236, Dca45299, Dca52134, Dca4445, Dca56579, Dca36569, Dca41726, Dca14633, Dca18012, Dca33416, Dca55482, Dca31700, Dca17151, Dca46050, Dca50623, Dca20572, Dca13996, Dca23471, Dca4895, Dca34294, Dca17479, Dca26365, Dca61299, Dca45113, Dca27614,
Dca43781, Dca20964, Dca14850, Dca19772, Dca44541, Dca53503, Dca14003, Dca44039, Dca16945, Dca10993, Dca47556, Dca422, Dca7344, Dca3234, Dca26219, Dca12657, Dca3573, Dca16202, Dca26541, Dca28082, Dca7429, Dca2179, Dca61296, Dca58721, Dca41398,
Dca7283, Dca61102, Dca46958, Dca11030, Dca20179, Dca38371, Dca45790, Dca48453, Dca17663, Dca59774, Dca42021, Dca9172, Dca61876, Dca24779, Dca60135, Dca41469, Dca2726, Dca23548, Dca25400, Dca18431, Dca49482, Dca35147, Dca17213, Dca9538, Dca4372,
Dca6874, Dca14356, Dca39558, Dca29519, Dca29363, Dca38249, Dca46519, Dca19466, Dca40182, Dca4596, Dca27000, Dca7533, Dca13670, Dca21819, Dca3853, Dca56553, Dca42652, Dca32503, Dca16415, Dca17605, Dca30946, Dca26678
